Pyruvate oxidation in Morococcus cerebrosus CIP 81.93

Genome GCF_022749515.1 (Betaproteobacteria); 3 of 10 orthologous groups present.

- AceF, Pyruvate/2-oxoglutarate dehydrogenase complex, dihydrolipoamide acyltransferase (E2) component (COG0508; EC 2.3.1.12): MON37_RS05150 (WP_039407967.1, 594 aa), MON37_RS05155 (WP_039407970.1, 539 aa), MON37_RS07170 (WP_039405329.1, 393 aa)
- PflD, Pyruvate-formate lyase (COG1882; EC 2.3.1.54): MON37_RS06170 (WP_039408485.1, 761 aa)
- AceE, Pyruvate dehydrogenase complex, dehydrogenase (E1) component (COG2609; EC 1.2.4.1): MON37_RS05160 (WP_039407973.1, 887 aa)
Not found in this genome: AcoB (COG0022), PorA (COG0674), PorB (COG1013), PorG (COG1014), AcoA (COG1071), PorD (COG1144), PDC1 (COG3961)
